Organism: Petunia axillaris
Source: MapMan bin assignment (PLAZA 5.0)

Shared ATPase component (2):
Peaxi162Scf00033g01321, Peaxi162Scf00386g00817

Complex (6):
Peaxi162Scf00004g03919, Peaxi162Scf00004g03915, Peaxi162Scf00789g00216, Peaxi162Scf00362g00643, Peaxi162Scf00004g03921, Peaxi162Scf00157g00417

Complex (5):
Peaxi162Scf00068g02311, Peaxi162Scf00845g00120, Peaxi162Scf00926g00006, Peaxi162Scf00177g00619, Peaxi162Scf01018g00118

Complex (3):
Peaxi162Scf00009g00620, Peaxi162Scf00105g00616, Peaxi162Scf00525g00059

MapMan bin: Chromatin organisation > nucleosome remodeling > ISWI chromatin remodeling complexes
Identifier: 12.4.2
Parent bin: Chromatin organisation > nucleosome remodeling
Child terms with annotated genes: Chromatin organisation > nucleosome remodeling > ISWI chromatin remodeling complexes > shared ATPase component (CHR11/CHR17) (2); Chromatin organisation > nucleosome remodeling > ISWI chromatin remodeling complexes > ISWI-CDM complex (6); Chromatin organisation > nucleosome remodeling > ISWI chromatin remodeling complexes > ISWI-CRA complex (5); Chromatin organisation > nucleosome remodeling > ISWI chromatin remodeling complexes > ISWI-CDD complex (3)
